One subsystem of AGORA2 Anaerococcus prevotii ACS 065 V Col13, a genome-scale metabolic model of Anaerococcus prevotii ACS 065 V Col13, version 2.01: 4 reactions and 1 gene.

1. GD1b synthase
   CMP-N-acetyl-beta-neuraminate(2-) + ganglioside GM1 <=> CMP + GD1b + H+  (cytosol)
   Genes: HMPREF9290_RS02455

2. GD2 synthase
   N-Acetyl-D-galactosaminyl-1,4-beta-N-acetylneuraminyl-2,3-alpha-D- galactosyl-1,4-beta-D-glucosylceramide + CMP-N-acetyl-beta-neuraminate(2-) <=> CMP + GD2 + H+  (cytosol)
   Genes: HMPREF9290_RS02455

3. GQ1 synthase
   CMP-N-acetyl-beta-neuraminate(2-) + GT1a <=> CMP + GQ1 + H+  (cytosol)
   Genes: HMPREF9290_RS02455

4. GT1b synthase
   CMP-N-acetyl-beta-neuraminate(2-) + N-acetylneuraminosyl-D-galactosyl-N-acetyl-D-galactosaminyl-(N-acetylneuraminosyl)-D-galactosyl-D-glucosylceramide dianion <=> CMP + GT1b + H+  (cytosol)
   Genes: HMPREF9290_RS02455

Subsystem: O-glycan degradation